Pathway: Neuroactive ligand-receptor interaction - Daphnia pulicaria
KEGG pathway dpz04080
Organism: Daphnia pulicaria (Eukaryotes > Animals > other Arthropods > Crustaceans)
Projected from a reference pathway through KEGG orthologs, so not all of it need apply to this organism.
Class: Environmental Information Processing > Signaling molecules and interaction

Interactions and regulation (reference wiring, genes placed by orthology)
  Acetylcholine activates 124310918 [CHRM3].
  Dopamine activates 124327063 [DRD1] group (124327063 [DRD1], 124350591 [DRD1N], 124350592 [DRD1N], 124350610 [DRD1N]).
  N-Acetylaspartylglutamate activates Nmdar2 group (Nmdar2, 124340840 [GRIN1], 124310709 [GRIN2B], 124310711 [GRIN2B]).
  4-Aminobutanoate activates 124347104 [GABRA] group (124347104 [GABRA], 124334318 [GABRA], 124313070 [GABRB], 124313072 [GABRB], 124349654 [GABRB], 124334396 [GABRB]).
  Serotonin activates 124348948 [HTR1]/124348954 [HTR1].
  Histamine activates 124350583 [HRH1].
  ATP/UTP/ADP activates 124340655 [P2RX4].
  L-Glutamate activates 124340882 [GRIA3] group (Nmdar2, 124340882 [GRIA3], 124340840 [GRIN1], 124310709 [GRIN2B], 124310711 [GRIN2B]).
  L-Aspartate activates 124340882 [GRIA3] group.
  L-Cysteate activates 124340882 [GRIA3] group.
  L-Homocysteic acid activates 124340882 [GRIA3] group.
  Gpa2 activates Lgr1.
  Bombesin activates 124343687 [BRS3]/124348982 [BRS3]/124349651 [BRS3].
  Porphyrin activates 124336506 [TSPO].
  L-Glutamate/L-Aspartate/L-Cysteate activates mGluR/124313868 [GRM5]/124336887 [GRM7].
  4-Aminobutanoate activates GABA-B-R1/GABA-B-R2.
  Progesterone activates 124350030 [PGRMC1_2].
  Progesterone activates 124350030 [PGRMC1_2].

Genes
  124310918: muscarinic acetylcholine receptor DM1-like isoform X1 [K04131]
  124327063: dopamine receptor 1-like [K04144]
  124350591: dopamine receptor 2-like [K04148]
  124350592: dopamine receptor 2-like [K04148]
  124350610: dopamine receptor 2-like [K04148]
  124350583: probable G-protein coupled receptor No18 [K04149]
  124348948: 5-hydroxytryptamine receptor-like [K04153]
  124348954: 5-hydroxytryptamine receptor-like [K04153]
  124343687: neuropeptide CCHamide-1 receptor-like [K04170]
  124348982: neuropeptide CCHamide-1 receptor-like [K04170]
  124349651: neuropeptide CCHamide-1 receptor-like [K04170]
  124311134: cholecystokinin receptor type A-like [K04194]
  124344140: cholecystokinin receptor type A-like isoform X1 [K04194]
  124311169: neuropeptide SIFamide receptor-like [K08375]
  124311093: cardioacceleratory peptide receptor-like [K08376]
  124327115: orexin/Hypocretin receptor type 1-like isoform X1 [K04239]
  124328322: tachykinin-like peptides receptor 86C isoform X1 [K04224]
  124329116: tachykinin-like peptides receptor 99D isoform X1 [K04224]
  124341249: trypsin-1-like [K01312; EC 3.4.21.4]
  124314218: trypsin-1-like [K01312; EC 3.4.21.4]
  124342437: trypsin-1-like [K01312; EC 3.4.21.4]
  124342440: trypsin-1-like [K01312; EC 3.4.21.4]
  124329515: trypsin-1-like [K01312; EC 3.4.21.4]
  124329516: trypsin-1-like [K01312; EC 3.4.21.4]
  124329517: trypsin-1-like [K01312; EC 3.4.21.4]
  Gpa2 (124336523): thyrostimulin alpha-2 subunit-like [K25483]
  Lgr1 (124310910): lutropin-choriogonadotropic hormone receptor-like isoform X1 [K04249]
  124335343: adipokinetic hormone/corazonin-related peptide receptor variant I-like isoform X1 [K04280]
  124337039: gonadotropin-releasing hormone receptor-like [K04280]
  124315598: thyrotropin-releasing hormone receptor-like [K04282]
  124344592: diuretic hormone receptor-like [K04578]
  124344598: diuretic hormone receptor-like isoform X1 [K04578]
  124329074: secretin receptor-like isoform X1 [K04585]
  mGluR (124336883): metabotropic glutamate receptor-like [K04606]
  124313868: metabotropic glutamate receptor 1-like [K04604]
  124336887: metabotropic glutamate receptor 2-like [K04609]
  GABA-B-R1 (124340853): gamma-aminobutyric acid type B receptor subunit 1-like [K04615]
  GABA-B-R2 (124344084): uncharacterized protein LOC124344084 isoform X1 [K04615]
  124340840: glutamate [NMDA] receptor subunit 1-like [K05208]
  124310709: LOW QUALITY PROTEIN: glutamate receptor ionotropic, NMDA 2A-like [K05210]
  124310711: LOW QUALITY PROTEIN: glutamate receptor ionotropic, NMDA 2D-like [K05210]
  Nmdar2 (124340823): glutamate receptor ionotropic, NMDA 2B-like [K05210]
  124347104: gamma-aminobutyric acid receptor alpha-like [K05175]
  124334318: gamma-aminobutyric acid receptor alpha-like [K05175]
  124313070: gamma-aminobutyric acid receptor subunit beta-like [K05181]
  124313072: gamma-aminobutyric acid receptor subunit beta-like [K05181]
  124349654: gamma-aminobutyric acid receptor subunit beta-like [K05181]
  124334396: gamma-aminobutyric acid receptor subunit beta-like isoform X1 [K05181]
  124340655: P2X purinoceptor 4-like [K05218]
  124340882: glutamate receptor 1-like isoform X1 [K05199]
  124336506: translocator protein-like [K05770]
  124350030: membrane-associated progesterone receptor component 1-like [K17278]
